EMBL GEMs Oscillatoriales cyanobacterium JSC 12: Anaplerotic Reactions
Organism: Oscillatoriales cyanobacterium JSC 12
5 reactions and 5 genes.
The model file names no subsystems; reactions are grouped by the subsystem or pathway that their identifiers have in BiGG, VMH, KEGG or MetaCyc, so a group may be only a fragment of its pathway.

1. Malic enzyme (NADP), EC 1.1.1.40
   L-Malate + NADP+ => CO2 + NADPH + Pyruvate  (cytosol)
   Genes: WP_036615177.1

2. Inorganic diphosphatase, EC 3.6.1.1
   H2O + Diphosphate => H+ + 2 Phosphate  (cytosol)
   Genes: WP_009555206.1 or WP_009555286.1

3. Inorganic triphosphatase, EC 3.6.1.25
   H2O + Inorganic triphosphate => H+ + Phosphate + Diphosphate  (cytosol)
   Genes: WP_009555286.1

4. Phosphoenolpyruvate carboxylase, EC 4.1.1.31
   CO2 + H2O + Phosphoenolpyruvate => H+ + Oxaloacetate + Phosphate  (cytosol)
   Genes: WP_009767787.1

5. Phosphoenolpyruvate carboxykinase, EC 4.1.1.49
   ATP + Oxaloacetate => ADP + CO2 + Phosphoenolpyruvate  (cytosol)
   Genes: WP_009556587.1

Genes: WP_036615177.1, WP_009555206.1, WP_009555286.1, WP_009767787.1, WP_009556587.1